Nitrate reduction (assimilation) in Shewanella insulae

Class: Nitrogen metabolism. Proteins placed by automatic annotation (unreviewed entries).

Member: nitrite reductase (cytochrome; ammonia-forming) (EC 1.7.2.2). Genes: nrfA (GNT65_18310, A0A6L7I3W8)
  6 Fe(III)-[cytochrome c] + NH4(+) + 2 H2O = 6 Fe(II)-[cytochrome c] + nitrite + 8 H(+) [RHEA:13089]
Other members. Genes: nirB (GNT65_09225, A0A6L7HX66)
